One subsystem of EMBL GEMs Pontibaca methylaminivorans DSM 21219, a genome-scale metabolic model of Pontibaca methylaminivorans DSM 21219: 104 reactions and 14 genes.
The model file names no subsystems; reactions are grouped by the subsystem or pathway that their identifiers have in BiGG, VMH, KEGG or MetaCyc, so a group may be only a fragment of its pathway.

1. Acyl-(acyl carrier protein):phosphate acyltransferase (C12:0)
   Dodecanoyl-ACP (n-C12:0ACP) + H+ + Phosphate -> Acyl carrier protein + Dodecanoly-phosphate (n-C12:0)  (cytosol)
   Genes: WP_076649937.1 or (WP_076646649.1 and WP_076649937.1)

2. Acyl-phosphate:glycerol-3-phosphate acyltransferase (C12:0)
   Dodecanoly-phosphate (n-C12:0) + Glycerol 3-phosphate -> 1-dodecanoyl-sn-glycerol 3-phosphate + H+ + Phosphate  (cytosol)
   Genes: WP_076649126.1

3. 1-tetradecanoyl-sn-glycerol 3-phosphate O-acyltransferase (n-C12:0), EC 2.3.1.51
   1-dodecanoyl-sn-glycerol 3-phosphate + Dodecanoyl-ACP (n-C12:0ACP) -> Acyl carrier protein + 1,2-didodecanoyl-sn-glycerol 3-phosphate  (cytosol)
   Genes: WP_076648010.1

4. CDP-diacylglycerol synthetase (n-C12:0), EC 2.7.7.41
   CTP + H+ + 1,2-didodecanoyl-sn-glycerol 3-phosphate -> CDP-1,2-didodecanoylglycerol + Diphosphate  (cytosol)
   Genes: WP_076647117.1 or WP_076649883.1

5. Phosphatidylglycerol synthase (n-C12:0), EC 2.7.8.5
   CDP-1,2-didodecanoylglycerol + Glycerol 3-phosphate -> CMP + H+ + Phosphatidylglycerophosphate (didodecanoyl, n-C12:0)  (cytosol)
   Genes: WP_076649573.1

6. Phosphatidylglycerol phosphate phosphatase (n-C14:0), EC 3.1.3.27
   H2O + Phosphatidylglycerophosphate (didodecanoyl, n-C12:0) -> Phosphatidylglycerol (didodecanoyl, n-C12:0) + Phosphate  (cytosol)
   Genes: WP_076646259.1

7. Acyl-(acyl carrier protein):phosphate acyltransferase (C14:0)
   H+ + Myristoyl-ACP (n-C14:0ACP) + Phosphate -> Acyl carrier protein + Tetradecanoyl-phosphate (n-C14:0)  (cytosol)
   Genes: WP_076649937.1 or (WP_076646649.1 and WP_076649937.1)

8. Acyl-phosphate:glycerol-3-phosphate acyltransferase (C14:0)
   Glycerol 3-phosphate + Tetradecanoyl-phosphate (n-C14:0) -> 1-tetradecanoyl-sn-glycerol 3-phosphate + H+ + Phosphate  (cytosol)
   Genes: WP_076649126.1

9. 1-tetradecanoyl-sn-glycerol 3-phosphate O-acyltransferase (n-C14:0), EC 2.3.1.51
   1-tetradecanoyl-sn-glycerol 3-phosphate + Myristoyl-ACP (n-C14:0ACP) -> Acyl carrier protein + 1,2-ditetradecanoyl-sn-glycerol 3-phosphate  (cytosol)
   Genes: WP_076648010.1

10. CDP-diacylglycerol synthetase (n-C14:0), EC 2.7.7.41
   CTP + H+ + 1,2-ditetradecanoyl-sn-glycerol 3-phosphate -> CDP-1,2-ditetradecanoylglycerol + Diphosphate  (cytosol)
   Genes: WP_076647117.1 or WP_076649883.1

11. Phosphatidylglycerol synthase (n-C14:0)
   CDP-1,2-ditetradecanoylglycerol + Glycerol 3-phosphate -> CMP + H+ + Phosphatidylglycerophosphate (ditetradecanoyl, n-C14:0)  (cytosol)
   Genes: WP_076649573.1

12. Acyl-(acyl carrier protein):phosphate acyltransferase (C14:1)
   H+ + Phosphate + Cis-tetradec-7-enoyl-[acyl-carrier protein] (n-C14:1) -> Acyl carrier protein + Tetradecanoyl-phosphate (n-C14:1)  (cytosol)
   Genes: WP_076649937.1 or (WP_076646649.1 and WP_076649937.1)

13. Acyl-phosphate:glycerol-3-phosphate acyltransferase (C14:1)
   Glycerol 3-phosphate + Tetradecanoyl-phosphate (n-C14:1) -> 1-tetradec-7-enoyl-sn-glycerol 3-phosphate + H+ + Phosphate  (cytosol)
   Genes: WP_076649126.1

14. 1-tetradec-7-enoyl-sn-glycerol 3-phosphate O-acyltransferase (n-C14:1), EC 2.3.1.51
   1-tetradec-7-enoyl-sn-glycerol 3-phosphate + Cis-tetradec-7-enoyl-[acyl-carrier protein] (n-C14:1) -> Acyl carrier protein + 1,2-ditetradec-7-enoyl-sn-glycerol 3-phosphate  (cytosol)
   Genes: WP_076648010.1

15. CDP-diacylglycerol synthetase (n-C14:1), EC 2.7.7.41
   CTP + H+ + 1,2-ditetradec-7-enoyl-sn-glycerol 3-phosphate -> CDP-1,2-ditetradec-7-enoylglycerol + Diphosphate  (cytosol)
   Genes: WP_076647117.1 or WP_076649883.1

16. Phosphatidylglycerol synthase (n-C14:1)
   CDP-1,2-ditetradec-7-enoylglycerol + Glycerol 3-phosphate -> CMP + H+ + Phosphatidylglycerophosphate (ditetradec-7-enoyl, n-C14:1)  (cytosol)
   Genes: WP_076649573.1

17. Acyl-(acyl carrier protein):phosphate acyltransferase (C16:0)
   H+ + Palmitoyl-ACP (n-C16:0ACP) + Phosphate -> Acyl carrier protein + Hexadecanoyl-phosphate (n-C16:0)  (cytosol)
   Genes: WP_076649937.1 or (WP_076646649.1 and WP_076649937.1)

18. Acyl-phosphate:glycerol-3-phosphate acyltransferase (C16:0)
   Glycerol 3-phosphate + Hexadecanoyl-phosphate (n-C16:0) -> 1-hexadecanoyl-sn-glycerol 3-phosphate + H+ + Phosphate  (cytosol)
   Genes: WP_076649126.1

19. 1-hexadecanoyl-sn-glycerol 3-phosphate O-acyltransferase (n-C16:0), EC 2.3.1.51
   1-hexadecanoyl-sn-glycerol 3-phosphate + Palmitoyl-ACP (n-C16:0ACP) -> Acyl carrier protein + 1,2-dihexadecanoyl-sn-glycerol 3-phosphate  (cytosol)
   Genes: WP_076648010.1

20. CDP-diacylglycerol synthetase (n-C16:0), EC 2.7.7.41
   CTP + H+ + 1,2-dihexadecanoyl-sn-glycerol 3-phosphate -> CDP-1,2-dihexadecanoylglycerol + Diphosphate  (cytosol)
   Genes: WP_076647117.1 or WP_076649883.1

21. Phosphatidylglycerol synthase (n-C16:0), EC 2.7.8.5
   CDP-1,2-dihexadecanoylglycerol + Glycerol 3-phosphate -> CMP + H+ + Phosphatidylglycerophosphate (dihexadecanoyl, n-C16:0)  (cytosol)
   Genes: WP_076649573.1

22. Phosphatidylglycerol phosphate phosphatase (n-C16:0), EC 3.1.3.27
   H2O + Phosphatidylglycerophosphate (dihexadecanoyl, n-C16:0) -> Phosphatidylglycerol (dihexadecanoyl, n-C16:0) + Phosphate  (cytosol)
   Genes: WP_076646259.1

23. Phosphatidylserine syntase (n-C16:0), EC 2.7.8.8
   CDP-1,2-dihexadecanoylglycerol + L-Serine -> CMP + H+ + Phosphatidylserine (dihexadecanoyl, n-C16:0)  (cytosol)

24. Phosphatidylserine decarboxylase (n-C16:0), EC 4.1.1.65
   H+ + Phosphatidylserine (dihexadecanoyl, n-C16:0) -> CO2 + Phosphatidylethanolamine (dihexadecanoyl, n-C16:0)  (cytosol)

25. Acyl-(acyl carrier protein):phosphate acyltransferase (C16:1)
   H+ + Cis-hexadec-9-enoyl-[acyl-carrier protein] (n-C16:1) + Phosphate -> Acyl carrier protein + Hexadecanoyl-phosphate (n-C16:1)  (cytosol)
   Genes: WP_076649937.1 or (WP_076646649.1 and WP_076649937.1)

26. Acyl-phosphate:glycerol-3-phosphate acyltransferase (C16:1)
   Glycerol 3-phosphate + Hexadecanoyl-phosphate (n-C16:1) -> 1-hexadec-9-enoyl-sn-glycerol 3-phosphate + H+ + Phosphate  (cytosol)
   Genes: WP_076649126.1

27. 1-hexadec-7-enoyl-sn-glycerol 3-phosphate O-acyltransferase (n-C16:1), EC 2.3.1.51
   1-hexadec-9-enoyl-sn-glycerol 3-phosphate + Cis-hexadec-9-enoyl-[acyl-carrier protein] (n-C16:1) -> Acyl carrier protein + 1,2-dihexadec-9-enoyl-sn-glycerol 3-phosphate  (cytosol)
   Genes: WP_076648010.1

28. CDP-diacylglycerol synthetase (n-C16:1), EC 2.7.7.41
   CTP + H+ + 1,2-dihexadec-9-enoyl-sn-glycerol 3-phosphate -> CDP-1,2-dihexadec-9-enoylglycerol + Diphosphate  (cytosol)
   Genes: WP_076647117.1 or WP_076649883.1

29. Phosphatidylglycerol synthase (n-C16:1), EC 2.7.8.5
   CDP-1,2-dihexadec-9-enoylglycerol + Glycerol 3-phosphate -> CMP + H+ + Phosphatidylglycerophosphate (dihexadec-9-enoyl, n-C16:1)  (cytosol)
   Genes: WP_076649573.1

30. Phosphatidylglycerol phosphate phosphatase (n-C16:1), EC 3.1.3.27
   H2O + Phosphatidylglycerophosphate (dihexadec-9-enoyl, n-C16:1) -> Phosphatidylglycerol (dihexadec-9-enoyl, n-C16:1) + Phosphate  (cytosol)
   Genes: WP_076646259.1

31. Acyl-(acyl carrier protein):phosphate acyltransferase (C18:0)
   H+ + Octadecanoyl-ACP (n-C18:0ACP) + Phosphate -> Acyl carrier protein + Octadecanoyl-phosphate (n-C18:0)  (cytosol)
   Genes: WP_076649937.1 or (WP_076646649.1 and WP_076649937.1)

32. Acyl-phosphate:glycerol-3-phosphate acyltransferase (C18:0)
   Glycerol 3-phosphate + Octadecanoyl-phosphate (n-C18:0) -> 1-octadecanoyl-sn-glycerol 3-phosphate + H+ + Phosphate  (cytosol)
   Genes: WP_076649126.1

33. 1-octadecanoyl-sn-glycerol 3-phosphate O-acyltransferase (n-C18:0), EC 2.3.1.51
   1-octadecanoyl-sn-glycerol 3-phosphate + Octadecanoyl-ACP (n-C18:0ACP) -> Acyl carrier protein + 1,2-dioctadecanoyl-sn-glycerol 3-phosphate  (cytosol)
   Genes: WP_076648010.1

34. CDP-diacylglycerol synthetase (n-C18:0), EC 2.7.7.41
   CTP + H+ + 1,2-dioctadecanoyl-sn-glycerol 3-phosphate -> CDP-1,2-dioctadecanoylglycerol + Diphosphate  (cytosol)
   Genes: WP_076647117.1 or WP_076649883.1

35. Phosphatidylglycerol synthase (n-C18:0), EC 2.7.8.5
   CDP-1,2-dioctadecanoylglycerol + Glycerol 3-phosphate -> CMP + H+ + Phosphatidylglycerophosphate (dioctadecanoyl, n-C18:0)  (cytosol)
   Genes: WP_076649573.1

36. Phosphatidylglycerol phosphate phosphatase (n-C18:0), EC 3.1.3.27
   H2O + Phosphatidylglycerophosphate (dioctadecanoyl, n-C18:0) -> Phosphatidylglycerol (dioctadecanoyl, n-C18:0) + Phosphate  (cytosol)
   Genes: WP_076646259.1

37. Phosphatidylserine syntase (n-C18:0), EC 2.7.8.8
   CDP-1,2-dioctadecanoylglycerol + L-Serine -> CMP + H+ + Phosphatidylserine (dioctadecanoyl, n-C18:0)  (cytosol)

38. Phosphatidylserine decarboxylase (n-C18:0), EC 4.1.1.65
   H+ + Phosphatidylserine (dioctadecanoyl, n-C18:0) -> CO2 + Phosphatidylethanolamine (dioctadecanoyl, n-C18:0)  (cytosol)

39. Acyl-(acyl carrier protein):phosphate acyltransferase (C18:1)
   H+ + Cis-octadec-11-enoyl-[acyl-carrier protein] (n-C18:1) + Phosphate -> Acyl carrier protein + Octadecanoyl-phosphate (n-C18:1)  (cytosol)
   Genes: WP_076649937.1 or (WP_076646649.1 and WP_076649937.1)

40. Acyl-phosphate:glycerol-3-phosphate acyltransferase (C18:1)
   Glycerol 3-phosphate + Octadecanoyl-phosphate (n-C18:1) -> 1-octadec-11-enoyl-sn-glycerol 3-phosphate + H+ + Phosphate  (cytosol)
   Genes: WP_076649126.1

41. 1-octadec-7-enoyl-sn-glycerol 3-phosphate O-acyltransferase (n-C18:1), EC 2.3.1.51
   1-octadec-11-enoyl-sn-glycerol 3-phosphate + Cis-octadec-11-enoyl-[acyl-carrier protein] (n-C18:1) -> Acyl carrier protein + 1,2-dioctadec-11-enoyl-sn-glycerol 3-phosphate  (cytosol)
   Genes: WP_076648010.1

42. CDP-diacylglycerol synthetase (n-C18:1), EC 2.7.7.41
   CTP + H+ + 1,2-dioctadec-11-enoyl-sn-glycerol 3-phosphate -> CDP-1,2-dioctadec-11-enoylglycerol + Diphosphate  (cytosol)
   Genes: WP_076647117.1 or WP_076649883.1

43. Phosphatidylglycerol synthase (n-C18:1), EC 2.7.8.5
   CDP-1,2-dioctadec-11-enoylglycerol + Glycerol 3-phosphate -> CMP + H+ + Phosphatidylglycerophosphate (dioctadec-11-enoyl, n-C18:1)  (cytosol)
   Genes: WP_076649573.1

44. Phosphatidylglycerol phosphate phosphatase (n-C18:1), EC 3.1.3.27
   H2O + Phosphatidylglycerophosphate (dioctadec-11-enoyl, n-C18:1) -> Phosphatidylglycerol (dioctadec-11-enoyl, n-C18:1) + Phosphate  (cytosol)
   Genes: WP_076646259.1

45. Diacylglycerol kinase (n-C16:1)
   1,2-Diacyl-sn-glycerol (dihexadec-9-enoyl, n-C16:1) + ATP -> ADP + H+ + 1,2-dihexadec-9-enoyl-sn-glycerol 3-phosphate  (cytosol)

46. Lysophospholipase L2 (2-acylglycerophosphotidate, n-C12:0), EC 3.1.1.5
   2-dodecanoyl-sn-glycerol 3-phosphate + H2O -> Dodecanoate (n-C12:0) + Glycerol 3-phosphate + 2 H+  (cytosol)
   Genes: WP_076647465.1

47. 2-acyl-glycerophospho-ethanolamine acyltransferase (n-C12:0)
   2-Acyl-sn-glycero-3-phosphoethanolamine (n-C12:0) + ATP + Dodecanoate (n-C12:0) -> AMP + Phosphatidylethanolamine (didodecanoyl, n-C12:0) + Diphosphate  (cytosol)
   Genes: WP_076650195.1

48. Glycerol-3-phosphate dehydrogenase (NAD), EC 1.1.1.94
   Glycerol 3-phosphate + Nicotinamide adenine dinucleotide <-> Dihydroxyacetone phosphate + H+ + Nicotinamide adenine dinucleotide - reduced  (cytosol)
   Genes: WP_076648189.1 or WP_076648989.1

49. Glycerol-3-phosphate dehydrogenase (NADP), EC 1.1.1.94
   Dihydroxyacetone phosphate + H+ + Nicotinamide adenine dinucleotide phosphate - reduced -> Glycerol 3-phosphate + Nicotinamide adenine dinucleotide phosphate  (cytosol)
   Genes: WP_076648989.1

50. Lysophospholipase L2 (2-acylglycerophosphotidate, n-C14:0), EC 3.1.1.5
   2-tetradecanoyl-sn-glycerol 3-phosphate + H2O -> Glycerol 3-phosphate + 2 H+ + Tetradecanoate (n-C14:0)  (cytosol)
   Genes: WP_076647465.1

51. 2-acyl-glycerophospho-ethanolamine acyltransferase (n-C14:0)
   2-Acyl-sn-glycero-3-phosphoethanolamine (n-C14:0) + ATP + Tetradecanoate (n-C14:0) -> AMP + Phosphatidylethanolamine (ditetradecanoyl, n-C14:0) + Diphosphate  (cytosol)
   Genes: WP_076650195.1

52. 2-acyl-glycerophospho-glycerol acyltransferase (n-C14:0)
   2-Acyl-sn-glycero-3-phosphoglycerol (n-C14:0) + ATP + Tetradecanoate (n-C14:0) -> AMP + Phosphatidylglycerol (ditetradecanoyl, n-C14:0) + Diphosphate  (cytosol)
   Genes: WP_076650195.1

53. Lysophospholipase L2 (2-acylglycerophosphotidate, n-C14:1), EC 3.1.1.5
   2-tetradec-7-enoyl-sn-glycerol 3-phosphate + H2O -> Glycerol 3-phosphate + 2 H+ + Tetradecenoate (n-C14:1)  (cytosol)
   Genes: WP_076647465.1

54. 2-acyl-glycerophospho-ethanolamine acyltransferase (n-C14:1)
   2-Acyl-sn-glycero-3-phosphoethanolamine (n-C14:1) + ATP + Tetradecenoate (n-C14:1) -> AMP + Phosphatidylethanolamine (ditetradec-7-enoyl, n-C14:1) + Diphosphate  (cytosol)
   Genes: WP_076650195.1

55. 2-acyl-glycerophospho-glycerol acyltransferase (n-C14:1)
   2-Acyl-sn-glycero-3-phosphoglycerol (n-C14:1) + ATP + Tetradecenoate (n-C14:1) -> AMP + Phosphatidylglycerol (ditetradec-7-enoyl, n-C14:1) + Diphosphate  (cytosol)
   Genes: WP_076650195.1

56. Lysophospholipase L2 (2-acylglycerophosphotidate, n-C16:0), EC 3.1.1.5
   2-hexadecanoyl-sn-glycerol 3-phosphate + H2O -> Glycerol 3-phosphate + 2 H+ + Hexadecanoate (n-C16:0)  (cytosol)
   Genes: WP_076647465.1

57. 2-acyl-glycerophospho-ethanolamine acyltransferase (n-C16:0), EC 2.3.1.40
   2-Acyl-sn-glycero-3-phosphoethanolamine (n-C16:0) + ATP + Hexadecanoate (n-C16:0) -> AMP + Phosphatidylethanolamine (dihexadecanoyl, n-C16:0) + Diphosphate  (cytosol)
   Genes: WP_076650195.1

58. Lysophospholipase L2 (2-acylglycerophosphotidate, n-C16:1)
   2-hexadec-9-enoyl-sn-glycerol 3-phosphate + H2O -> Glycerol 3-phosphate + 2 H+ + Hexadecenoate (n-C16:1)  (cytosol)
   Genes: WP_076647465.1

59. 2-acyl-glycerophospho-ethanolamine acyltransferase (n-C16:1)
   2-Acyl-sn-glycero-3-phosphoethanolamine (n-C16:1) + ATP + Hexadecenoate (n-C16:1) -> AMP + Phosphatidylethanolamine (dihexadec-9enoyl, n-C16:1) + Diphosphate  (cytosol)
   Genes: WP_076650195.1

60. Lysophospholipase L2 (2-acylglycerophosphotidate, n-C18:0), EC 3.1.1.5
   2-octadecanoyl-sn-glycerol 3-phosphate + H2O -> Glycerol 3-phosphate + 2 H+ + Octadecanoate (n-C18:0)  (cytosol)
   Genes: WP_076647465.1

61. 2-acyl-glycerophospho-ethanolamine acyltransferase (n-C18:0), EC 2.3.1.40
   2-Acyl-sn-glycero-3-phosphoethanolamine (n-C18:0) + ATP + Octadecanoate (n-C18:0) -> AMP + Phosphatidylethanolamine (dioctadecanoyl, n-C18:0) + Diphosphate  (cytosol)
   Genes: WP_076650195.1

62. Lysophospholipase L2 (2-acylglycerophosphotidate, n-C18:1)
   2-octadec-11-enoyl-sn-glycerol 3-phosphate + H2O -> Glycerol 3-phosphate + 2 H+ + Octadecenoate (n-C18:1)  (cytosol)
   Genes: WP_076647465.1

63. 2-acyl-glycerophospho-ethanolamine acyltransferase (n-C18:1)
   2-Acyl-sn-glycero-3-phosphoethanolamine (n-C18:1) + ATP + Octadecenoate (n-C18:1) -> AMP + Phosphatidylethanolamine (dioctadec-11-enoyl, n-C18:1) + Diphosphate  (cytosol)
   Genes: WP_076650195.1

64. Lysophospholipase L2 (2-acylglycerophosphoethanolamine, n-C16:0), EC 3.1.1.5
   2-Acyl-sn-glycero-3-phosphoethanolamine (n-C16:0) + H2O -> Sn-Glycero-3-phosphoethanolamine + H+ + Hexadecanoate (n-C16:0)  (cytosol)
   Genes: WP_076647465.1

65. Glycerophosphodiester phosphodiesterase (Glycerophosphoethanolamine), EC 3.1.4.46
   Sn-Glycero-3-phosphoethanolamine + H2O -> Ethanolamine + Glycerol 3-phosphate + H+  (cytosol)
   Genes: WP_076648661.1

66. Lysophospholipase L2 (2-acylglycerophosphoethanolamine, n-C18:0), EC 3.1.1.5
   2-Acyl-sn-glycero-3-phosphoethanolamine (n-C18:0) + H2O -> Sn-Glycero-3-phosphoethanolamine + H+ + Octadecanoate (n-C18:0)  (cytosol)
   Genes: WP_076647465.1

67. Lysophospholipase L2 (2-acylglycerophosphoglycerol, n-C14:0)
   2-Acyl-sn-glycero-3-phosphoglycerol (n-C14:0) + H2O -> Glycerophosphoglycerol + H+ + Tetradecanoate (n-C14:0)  (cytosol)
   Genes: WP_076647465.1

68. Glycerophosphodiester phosphodiesterase (Glycerophosphoglycerol), EC 3.1.4.46
   Glycerophosphoglycerol + H2O -> Glycerol + Glycerol 3-phosphate + H+  (cytosol)

69. Lysophospholipase L2 (2-acylglycerophosphoglycerol, n-C14:1)
   2-Acyl-sn-glycero-3-phosphoglycerol (n-C14:1) + H2O -> Glycerophosphoglycerol + H+ + Tetradecenoate (n-C14:1)  (cytosol)
   Genes: WP_076647465.1

70. Phosphatidylglycerol phosphate phosphatase (periplasm, n-C14:0), EC 3.1.3.27
   H2O + Phosphatidylglycerophosphate (didodecanoyl, n-C12:0) -> Phosphatidylglycerol (didodecanoyl, n-C12:0) + Phosphate  (periplasm)
   Genes: WP_076646259.1

71. Cardiolipin synthase (periplasmic, n-C12:0)
   2 Phosphatidylglycerol (didodecanoyl, n-C12:0) <-> Cardiolipin (tetradodecanoyl, n-C12:0) + Glycerol  (periplasm)
   Genes: WP_076647897.1

72. Cardiolipin hydrolase (periplasm, n-C12:0)
   Cardiolipin (tetradodecanoyl, n-C12:0) + H2O -> H+ + 1,2-didodecanoyl-sn-glycerol 3-phosphate + Phosphatidylglycerol (didodecanoyl, n-C12:0)  (periplasm)

73. Phospholipase A1 (phosphatidate, n-C12:0) (periplasm), EC 3.1.1.32
   H2O + 1,2-didodecanoyl-sn-glycerol 3-phosphate -> 2-dodecanoyl-sn-glycerol 3-phosphate + Dodecanoate (n-C12:0)  (periplasm)

74. Cardiolipin synthase (periplasmic, n-C16:0)
   2 Phosphatidylglycerol (dihexadecanoyl, n-C16:0) <-> Cardiolipin (tetrahexadecanoyl, n-C16:0) + Glycerol  (periplasm)
   Genes: WP_076647897.1

75. Cardiolipin hydrolase (periplasm, n-C16:0)
   Cardiolipin (tetrahexadecanoyl, n-C16:0) + H2O -> H+ + 1,2-dihexadecanoyl-sn-glycerol 3-phosphate + Phosphatidylglycerol (dihexadecanoyl, n-C16:0)  (periplasm)

76. Phospholipase A1 (phosphatidate, n-C16:0) (periplasm), EC 3.1.1.32
   H2O + 1,2-dihexadecanoyl-sn-glycerol 3-phosphate -> 2-hexadecanoyl-sn-glycerol 3-phosphate + Hexadecanoate (n-C16:0)  (periplasm)

77. Cardiolipin synthase (periplasmic, n-C16:1)
   2 Phosphatidylglycerol (dihexadec-9-enoyl, n-C16:1) <-> Cardiolipin (tetrahexadec-9-enoyl, n-C16:1) + Glycerol  (periplasm)
   Genes: WP_076647897.1

78. Cardiolipin hydrolase (periplasm, n-C16:1)
   Cardiolipin (tetrahexadec-9-enoyl, n-C16:1) + H2O -> H+ + 1,2-dihexadec-9-enoyl-sn-glycerol 3-phosphate + Phosphatidylglycerol (dihexadec-9-enoyl, n-C16:1)  (periplasm)

79. Phosphatidate phosphatase (periplasmic, n-C16:1)
   H2O + 1,2-dihexadec-9-enoyl-sn-glycerol 3-phosphate -> 1,2-Diacyl-sn-glycerol (dihexadec-9-enoyl, n-C16:1) + Phosphate  (periplasm)

80. Phospholipase A1 (phosphatidate, n-C16:1) (periplasm)
   H2O + 1,2-dihexadec-9-enoyl-sn-glycerol 3-phosphate -> 2-hexadec-9-enoyl-sn-glycerol 3-phosphate + Hexadecenoate (n-C16:1)  (periplasm)

81. Cardiolipin synthase (periplasmic, n-C18:0)
   2 Phosphatidylglycerol (dioctadecanoyl, n-C18:0) <-> Cardiolipin (tetraoctadecanoyl, n-C18:0) + Glycerol  (periplasm)
   Genes: WP_076647897.1

82. Cardiolipin hydrolase (periplasm, n-C18:0)
   Cardiolipin (tetraoctadecanoyl, n-C18:0) + H2O -> H+ + 1,2-dioctadecanoyl-sn-glycerol 3-phosphate + Phosphatidylglycerol (dioctadecanoyl, n-C18:0)  (periplasm)

83. Phospholipase A1 (phosphatidate, n-C18:0) (periplasm), EC 3.1.1.32
   H2O + 1,2-dioctadecanoyl-sn-glycerol 3-phosphate -> 2-octadecanoyl-sn-glycerol 3-phosphate + Octadecanoate (n-C18:0)  (periplasm)

84. Cardiolipin synthase (periplasmic, n-C18:1)
   2 Phosphatidylglycerol (dioctadec-11-enoyl, n-C18:1) <-> Cardiolipin (tetraoctadec-11-enoyl, n-C18:1) + Glycerol  (periplasm)
   Genes: WP_076647897.1

85. Cardiolipin hydrolase (periplasm, n-C18:1)
   Cardiolipin (tetraoctadec-11-enoyl, n-C18:1) + H2O -> H+ + 1,2-dioctadec-11-enoyl-sn-glycerol 3-phosphate + Phosphatidylglycerol (dioctadec-11-enoyl, n-C18:1)  (periplasm)

86. Phospholipase A1 (phosphatidate, n-C18:1) (periplasm)
   H2O + 1,2-dioctadec-11-enoyl-sn-glycerol 3-phosphate -> 2-octadec-11-enoyl-sn-glycerol 3-phosphate + Octadecenoate (n-C18:1)  (periplasm)

87. Phosphatidylglycerol phosphate phosphatase (periplasm, n-C14:0)
   H2O + Phosphatidylglycerophosphate (ditetradecanoyl, n-C14:0) -> Phosphatidylglycerol (ditetradecanoyl, n-C14:0) + Phosphate  (periplasm)

88. Phospholipase A1 (phosphatidylglycerol, n-C14:0) (periplasm)
   H2O + Phosphatidylglycerol (ditetradecanoyl, n-C14:0) -> 2-Acyl-sn-glycero-3-phosphoglycerol (n-C14:0) + H+ + Tetradecanoate (n-C14:0)  (periplasm)

89. Phosphatidylglycerol phosphate phosphatase (periplasm, n-C14:1)
   H2O + Phosphatidylglycerophosphate (ditetradec-7-enoyl, n-C14:1) -> Phosphatidylglycerol (ditetradec-7-enoyl, n-C14:1) + Phosphate  (periplasm)

90. Phospholipase A1 (phosphatidylglycerol, n-C14:1) (periplasm)
   H2O + Phosphatidylglycerol (ditetradec-7-enoyl, n-C14:1) -> 2-Acyl-sn-glycero-3-phosphoglycerol (n-C14:1) + H+ + Tetradecenoate (n-C14:1)  (periplasm)

91. Phosphatidylglycerol phosphate phosphatase (periplasm, n-C16:0), EC 3.1.3.27
   H2O + Phosphatidylglycerophosphate (dihexadecanoyl, n-C16:0) -> Phosphatidylglycerol (dihexadecanoyl, n-C16:0) + Phosphate  (periplasm)
   Genes: WP_076646259.1

92. Phosphatidylglycerol phosphate phosphatase (periplasm, n-C16:1), EC 3.1.3.27
   H2O + Phosphatidylglycerophosphate (dihexadec-9-enoyl, n-C16:1) -> Phosphatidylglycerol (dihexadec-9-enoyl, n-C16:1) + Phosphate  (periplasm)
   Genes: WP_076646259.1

93. Phosphatidylglycerol phosphate phosphatase (periplasm, n-C18:0), EC 3.1.3.27
   H2O + Phosphatidylglycerophosphate (dioctadecanoyl, n-C18:0) -> Phosphatidylglycerol (dioctadecanoyl, n-C18:0) + Phosphate  (periplasm)
   Genes: WP_076646259.1

94. Phosphatidylglycerol phosphate phosphatase (periplasm, n-C18:1), EC 3.1.3.27
   H2O + Phosphatidylglycerophosphate (dioctadec-11-enoyl, n-C18:1) -> Phosphatidylglycerol (dioctadec-11-enoyl, n-C18:1) + Phosphate  (periplasm)
   Genes: WP_076646259.1

95. Phospholipase A1 (phosphatidate, n-C14:0) (periplasm), EC 3.1.1.32
   H2O + 1,2-ditetradecanoyl-sn-glycerol 3-phosphate -> 2-tetradecanoyl-sn-glycerol 3-phosphate + Tetradecanoate (n-C14:0)  (periplasm)

96. Phospholipase A1 (phosphatidate, n-C14:1) (periplasm), EC 3.1.1.32
   H2O + 1,2-ditetradec-7-enoyl-sn-glycerol 3-phosphate -> 2-tetradec-7-enoyl-sn-glycerol 3-phosphate + Tetradecenoate (n-C14:1)  (periplasm)

97. Phospholipase A1 (phosphatidylethanolamine, n-C12:0) (periplasm)
   H2O + Phosphatidylethanolamine (didodecanoyl, n-C12:0) -> 2-Acyl-sn-glycero-3-phosphoethanolamine (n-C12:0) + Dodecanoate (n-C12:0) + H+  (periplasm)

98. Phospholipase A1 (phosphatidylethanolamine, n-C14:0) (periplasm)
   H2O + Phosphatidylethanolamine (ditetradecanoyl, n-C14:0) -> 2-Acyl-sn-glycero-3-phosphoethanolamine (n-C14:0) + H+ + Tetradecanoate (n-C14:0)  (periplasm)

99. Phospholipase A1 (phosphatidylethanolamine, n-C14:1) (periplasm)
   H2O + Phosphatidylethanolamine (ditetradec-7-enoyl, n-C14:1) -> 2-Acyl-sn-glycero-3-phosphoethanolamine (n-C14:1) + H+ + Tetradecenoate (n-C14:1)  (periplasm)

100. Phospholipase A1 (phosphatidylethanolamine, n-C16:0) (periplasm), EC 3.1.1.32
   H2O + Phosphatidylethanolamine (dihexadecanoyl, n-C16:0) -> 2-Acyl-sn-glycero-3-phosphoethanolamine (n-C16:0) + H+ + Hexadecanoate (n-C16:0)  (periplasm)

101. Phospholipase A1 (phosphatidylethanolamine, n-C16:1) (periplasm)
   H2O + Phosphatidylethanolamine (dihexadec-9enoyl, n-C16:1) -> 2-Acyl-sn-glycero-3-phosphoethanolamine (n-C16:1) + H+ + Hexadecenoate (n-C16:1)  (periplasm)

102. Phospholipase A1 (phosphatidylethanolamine, n-C18:0) (periplasm), EC 3.1.1.32
   H2O + Phosphatidylethanolamine (dioctadecanoyl, n-C18:0) -> 2-Acyl-sn-glycero-3-phosphoethanolamine (n-C18:0) + H+ + Octadecanoate (n-C18:0)  (periplasm)

103. Phospholipase A1 (phosphatidylethanolamine, n-C18:1) (periplasm)
   H2O + Phosphatidylethanolamine (dioctadec-11-enoyl, n-C18:1) -> 2-Acyl-sn-glycero-3-phosphoethanolamine (n-C18:1) + H+ + Octadecenoate (n-C18:1)  (periplasm)

104. Sulfite reductase
   5 H+ + 3 Nicotinamide adenine dinucleotide - reduced + Sulfite -> 3 H2O + Hydrogen sulfide + 3 Nicotinamide adenine dinucleotide  (cytosol)

Genes: WP_076650195.1, WP_076649937.1, WP_076646649.1, WP_076648010.1, WP_076649126.1, WP_076647897.1, WP_076647117.1, WP_076649883.1, WP_076648189.1, WP_076648989.1, WP_076648661.1, WP_076647465.1, WP_076646259.1, WP_076649573.1

Subsystem: Glycerophospholipid metabolism